Phospholipid metabolism in Listeria fleischmannii 1991

Class: Lipid metabolism. Proteins placed by automatic annotation (unreviewed entries).

Member: acyl phosphate:glycerol-3-phosphate acyltransferase (EC 2.3.1.275). Genes: plsY (X560_0313, A0A0J8GJG8)
  an acyl phosphate + sn-glycerol 3-phosphate = a 1-acyl-sn-glycero-3-phosphate + phosphate [RHEA:34075]
Member: phosphate acyltransferase (EC 2.3.1.274). Genes: plsX (X560_2015, A0A0J8GCS8)
  a fatty acyl-[ACP] + phosphate = an acyl phosphate + holo-[ACP] [RHEA:42292]
